MapMan bin: Chromatin organisation > nucleosome remodeling > SWR1 chromatin remodeling complex > component ARP6
Species: Punica granatum
Database: MapMan bin assignment (PLAZA 5.0)
Identifier: 12.4.4.4
Parent bin: Chromatin organisation > nucleosome remodeling > SWR1 chromatin remodeling complex

Genes assigned to this bin (1):
- PGR102G1368
